A KEGG organism pathway
Organism: Thomasclavelia ramosa (Prokaryotes > Bacteria > other Bacillota > Thomasclavelia)
Projected from a reference pathway through KEGG orthologs, so not all of it need apply to this organism.

## Reactions
  Pyruvate => Acetyl-CoA. Acetyl-CoA + Formate <=> CoA + Pyruvate (R00212, EC 2.3.1.54). Catalysed by formate C-acetyltransferase: pflB (EYR00_03985).
  Pyruvate => (S)-2-Acetolactate. (S)-2-Acetolactate + CO2 <=> 2 Pyruvate (R00226, EC 2.2.1.6). Catalysed by acetolactate synthase I/II/III large subunit: ilvB (EYR00_14205); acetolactate synthase I/III small subunit: ilvN (EYR00_14235).
  Pyruvate => Acetyl-CoA. 2 Reduced ferredoxin + Acetyl-CoA + CO2 + 2 H+ <=> 2 Oxidized ferredoxin + Pyruvate + CoA (R01196, EC 1.2.7.1). Catalysed by pyruvate ferredoxin oxidoreductase alpha subunit: EYR00_11750; pyruvate ferredoxin oxidoreductase gamma subunit: EYR00_11755; pyruvate-ferredoxin/flavodoxin oxidoreductase: nifJ (EYR00_06400).
  Butanal => Butanoyl-CoA. Butanal + CoA + NAD+ <=> Butanoyl-CoA + NADH + H+ (R01172, EC 1.2.1.10). Catalysed by acetaldehyde dehydrogenase / alcohol dehydrogenase: adhE (EYR00_13315).

This pathway is Butanoate metabolism - Thomasclavelia ramosa.
KEGG pathway erm00650
Class: Metabolism > Carbohydrate metabolism
